Pathway: ABC transporters - Proteus appendicitidis
KEGG pathway papp02010
Organism: Proteus appendicitidis (Prokaryotes > Bacteria > Enterobacteria > Proteus)
Derived from the reference map by orthology, which does not show that the pathway is active here.
Only part of this genome's gene assignments is listed here.
Class: Environmental Information Processing > Membrane transport

[Interactions and regulation (reference wiring, genes placed by orthology)]
  Sulfate/Thiosulfate is linked to the complex of cysA + cysT + cysP (relation type not given).
  Orthophosphate is linked to the complex of pstA + pstC + pstS (relation type not given).
  L-Arginine is linked to artM (relation type not given).
  L-Glutamate/L-Aspartate is linked to the complex of QQS39_05230 [gltJ] + gltK (relation type not given).
  Spermidine/Putrescine is linked to the complex of potA + potB + potC + potD (relation type not given).
  Thiamine is linked to thiQ (relation type not given).
  Molybdate is linked to modF (relation type not given).
  Lipoprotein is linked to lolC/lolE (relation type not given).
  Lipopolysaccharide is linked to the complex of lptB + lptG + lptF (relation type not given).
  Betaine/Choline/L-Proline is linked to the complex of proW + proX (relation type not given).
  D-Methionine is linked to the complex of QQS39_06240 [metN] + QQS39_14990 [metQ] (relation type not given).
  Oligopeptide is linked to the complex of QQS39_15745 [oppF] + oppC + oppB (relation type not given).
  Dipeptide/Heme/5-Aminolevulinate is linked to the complex of QQS39_17380 [dppF] + dppD + dppC + dppB (relation type not given).
  Nickel(2+) is linked to the complex of QQS39_17855 [nikE] + QQS39_17860 [nikD] + nikA (relation type not given).
  Phospholipid is linked to the complex of mlaF + mlaE + mlaC + mlaD + mlaB (relation type not given).
  Vitamin B12 is linked to the complex of btuC + btuF (relation type not given).
  Coelichelin/Fe-enterobactin is linked to the complex of fepB + QQS39_18605 [fepD] (relation type not given).
  Fe(III)hydroxamate is linked to fhuB (relation type not given).
  Zinc cation is linked to the complex of znuC + znuB + znuA (relation type not given).
  AI-2/D-Ribose/D-Xylose is linked to the complex of rbsC + rbsB (relation type not given).
  Biotin is linked to QQS39_10310 [ecfA1] (relation type not given).
  sn-Glycerol 3-phosphate is linked to the complex of ugpC + ugpE + ugpB (relation type not given).

[Genes]
  proW (QQS39_05105): glycine betaine/proline transport system permease protein [K02001]
  proX (QQS39_05100): glycine betaine/proline transport system substrate-binding protein [K02002]
  pstC (QQS39_17600): phosphate transport system permease protein [K02037]
  pstA (QQS39_17605): phosphate transport system permease protein [K02038]
  pstS (QQS39_17595): phosphate transport system substrate-binding protein [K02040]
  cysA (QQS39_12905): sulfate/thiosulfate transport system ATP-binding protein [K02045; EC 7.3.2.3]
  cysT (QQS39_12915): sulfate/thiosulfate transport system permease protein [K02046]
  cysP (QQS39_12920): sulfate/thiosulfate transport system substrate-binding protein [K02048]
  thiQ (QQS39_15310): thiamine transport system ATP-binding protein [K02062; EC 7.6.2.15]
  mlaF (QQS39_02810): phospholipid/cholesterol/gamma-HCH transport system ATP-binding protein [K02065]
  mlaE (QQS39_02815): phospholipid/cholesterol/gamma-HCH transport system permease protein [K02066]
  mlaD (QQS39_02820): phospholipid/cholesterol/gamma-HCH transport system substrate-binding protein [K02067]
  QQS39_06240: ATP-binding cassette domain-containing protein [K02071]
  QQS39_14990: MetQ/NlpA family lipoprotein [K02073]
  macB (QQS39_06170): macrolide transport system ATP-binding/permease protein [K05685; EC 7.6.2.-]
  modF (QQS39_05620): molybdate transport system ATP-binding protein [K05776]
  ugpB (QQS39_02605): sn-glycerol 3-phosphate transport system substrate-binding protein [K05813]
  ugpE (QQS39_02595): sn-glycerol 3-phosphate transport system permease protein [K05815]
  ugpC (QQS39_02590): sn-glycerol 3-phosphate transport system ATP-binding protein [K05816; EC 7.6.2.10]
  btuC (QQS39_07760): vitamin B12 transport system permease protein [K06073]
  rbsD (QQS39_03630): D-ribose pyranase [K06726; EC 5.4.99.62]
  btuF (QQS39_04245): vitamin B12 transport system substrate-binding protein [K06858]
  lptB (QQS39_02780): lipopolysaccharide export system ATP-binding protein [K06861; EC 7.5.2.5]
  lptF (QQS39_01915): lipopolysaccharide export system permease protein [K07091]
  mlaB (QQS39_02830): phospholipid transport system transporter-binding protein [K07122]
  mlaC (QQS39_02825): phospholipid transport system substrate-binding protein [K07323]
  lolC (QQS39_07050): lipoprotein-releasing system permease protein [K09808]
  lolE (QQS39_07060): lipoprotein-releasing system permease protein [K09808]
  ftsX (QQS39_02555): cell division transport system permease protein [K09811]
  ftsE (QQS39_02550): cell division transport system ATP-binding protein [K09812]
  znuA (QQS39_10060): zinc transport system substrate-binding protein [K09815]
  znuB (QQS39_10070): zinc transport system permease protein [K09816]
  znuC (QQS39_10065): zinc transport system ATP-binding protein [K09817; EC 7.2.2.20]
  artM (QQS39_06130): arginine transport system permease protein [K09998]
  gltK (QQS39_05225): glutamate/aspartate transport system permease protein [K10002]
  QQS39_05230: amino acid ABC transporter permease [K10003]
  rbsB (QQS39_03615): ribose transport system substrate-binding protein [K10439]
  rbsC (QQS39_03620): ribose transport system permease protein [K10440]
  QQS39_15745: ABC transporter ATP-binding protein [K10823]
  QQS39_17855: dipeptide/oligopeptide/nickel ABC transporter ATP-binding protein [K10824; EC 7.2.2.11]
  potD (QQS39_16780): spermidine/putrescine transport system substrate-binding protein [K11069]
  potC (QQS39_16785): spermidine/putrescine transport system permease protein [K11070]
  potB (QQS39_16790): spermidine/putrescine transport system permease protein [K11071]
  potA (QQS39_16795): spermidine/putrescine transport system ATP-binding protein [K11072; EC 7.6.2.11]
  lptG (QQS39_01920): lipopolysaccharide export system permease protein [K11720]
  dppB (QQS39_17395): dipeptide transport system permease protein [K12369]
  dppC (QQS39_17390): dipeptide transport system permease protein [K12370]
  dppD (QQS39_17385): dipeptide transport system ATP-binding protein [K12371]
  QQS39_17380: peptide ABC transporter ATP-binding protein [K12372]
  oppB (QQS39_10590): oligopeptide transport system permease protein [K15581]
  oppC (QQS39_10585): oligopeptide transport system permease protein [K15582]
  nikA (QQS39_17875): nickel transport system substrate-binding protein [K15584]
  QQS39_17860: ABC transporter ATP-binding protein [K15587; EC 7.2.2.11]
  cydC (QQS39_06200): ATP-binding cassette, subfamily C, bacterial CydC [K16012]
  cydD (QQS39_06205): ATP-binding cassette, subfamily C, bacterial CydD [K16013]
  QQS39_10310: energy-coupling factor ABC transporter ATP-binding protein [K16786; EC 7.-.-.-]
  sapA (QQS39_08350): cationic peptide transport system substrate-binding protein [K19226]
  sapB (QQS39_08345): cationic peptide transport system permease protein [K19227]
  sapC (QQS39_08340): cationic peptide transport system permease protein [K19228]
  sapD (QQS39_08335): cationic peptide transport system ATP-binding protein [K19229]
  sapF (QQS39_08330): cationic peptide transport system ATP-binding protein [K19230]
  fepB (QQS39_18600): ferric enterobactin transport system substrate-binding protein [K23185]
  QQS39_18605: iron ABC transporter permease [K23186]
  fhuB (QQS39_09155): ferric hydroxamate transport system permease protein [K23228]
